# Sulfur relay system - Pichia kudriavzevii
KEGG pathway pkz04122
Organism: Pichia kudriavzevii (Eukaryotes > Fungi > Ascomycetes > Pichiomycetes)
Projected from a reference pathway through KEGG orthologs, so not all of it need apply to this organism.
Class: Genetic Information Processing > Folding, sorting and degradation

## Interactions and regulation (reference wiring, genes placed by orthology)
* Key: -> activation, -| inhibition, => induced expression, =| repressed expression, --- binding, -+- dissociation, ..> indirect effect, -/- lost interaction, ... state change.
* C5L36_0C07890 [iscS] -> C5L36_0C06760 [TST]
* C5L36_0C06760 [TST] -> C5L36_0C11660 [MOCS3]
* C5L36_0B08220 [CTU1] -> C5L36_0B02570 [CTU2]
* C5L36_0C07890 [iscS] -> C5L36_0C11660 [MOCS3]
* C5L36_0C01080 [URM1] -> C5L36_0C11660 [MOCS3]

## Genes
* C5L36_0C07890: uncharacterized protein [K04487; EC 2.8.1.7]
* C5L36_0C06760: uncharacterized protein [K01011; EC 2.8.1.1, 2.8.1.2]
* C5L36_0C01080: uncharacterized protein [K12161]
* C5L36_0C11660: uncharacterized protein [K11996; EC 2.7.7.80, 2.8.1.11]
* C5L36_0B08220: uncharacterized protein [K14168; EC 2.7.7.-]
* C5L36_0B02570: uncharacterized protein [K14169]
